DNA replication in Chryseobacterium pennae

Class: Genetic information processing. Proteins placed by automatic annotation (unreviewed entries).

Other members. Genes: DRF65_07660 (A0A3D9CBP9)
